Organism: Nyctereutes procyonoides. Proteins placed by automatic annotation (unreviewed entries).

Member: L-serine-phosphatidylethanolamine phosphatidyltransferase (EC 2.7.8.29). Genes: NYPRO_LOCUS19983 (A0A811ZEX1)
  a 1,2-diacyl-sn-glycero-3-phosphoethanolamine + L-serine = a 1,2-diacyl-sn-glycero-3-phospho-L-serine + ethanolamine [RHEA:27606]
  1-(1Z-octadecenyl)-2-(4Z,7Z,10Z,13Z,16Z,19Z-docosahexaenoyl)-sn-glycero-3-phosphoethanolamine + L-serine = 1-(1Z-octadecenyl)-2-(4Z,7Z,10Z,13Z,16Z,19Z-docosahexaenoyl)-sn-glycero-3-phospho-L-serine + ethanolamine [RHEA:41496]
  1-(1Z-octadecenyl)-2-(5Z,8Z,11Z,14Z- eicosatetraenoyl)-sn-glycero-3-phosphoethanolamine + L-serine = 1-(1Z-octadecenyl)-2-(5Z,8Z,11Z,14Z-eicosatetraenoyl)-sn-glycero-3-phospho-L-serine + ethanolamine [RHEA:41604]
  1-hexadecanoyl-2-(4Z,7Z,10Z,13Z,16Z,19Z-docosahexaenoyl)-sn-glycero-3-phosphoethanolamine + L-serine = 1-hexadecanoyl-2-(4Z,7Z,10Z,13Z,16Z,19Z-docosahexaenoyl)-sn-glycero-3-phosphoserine + ethanolamine [RHEA:41488]
  1-octadecanoyl-2-(5Z,8Z,11Z,14Z)-eicosatetraenoyl-sn-glycero-3-phosphoethanolamine + L-serine = 1-octadecanoyl-2-(5Z,8Z,11Z,14Z)-eicosatetraenoyl-sn-glycero-3-phosphoserine + ethanolamine [RHEA:41500]
  1-hexadecanoyl-2-(9Z-octadecenoyl)-sn-glycero-3-phosphoethanolamine + L-serine = 1-hexadecanoyl-2-(9Z-octadecenoyl)-sn-glycero-3-phospho-L-serine + ethanolamine [RHEA:41484]
  1-octadecanoyl-2-(4Z,7Z,10Z,13Z,16Z,19Z-docosahexaenoyl)-sn-glycero-3-phosphoethanolamine + L-serine = 1-octadecanoyl-2-(4Z,7Z,10Z,13Z,16Z,19Z-docosahexaenoyl)-sn-glycero-3-phosphoserine + ethanolamine [RHEA:41492]
  1-(1Z-octadecenyl)-2-(9Z-octadecenoyl)-sn-glycero-3-phosphoethanolamine + L-serine = 1-(1Z-octadecenyl)-2-(9Z-octadecenoyl)-sn-glycero-3-phospho-L-serine + ethanolamine [RHEA:41600]
  1-octadecanoyl-2-(9Z-octadecenoyl)-sn-glycero-3-phosphoethanolamine + L-serine = 1-octadecanoyl-2-(9Z-octadecenoyl)-sn-glycero-3-phospho-L-serine + ethanolamine [RHEA:40795]
Member: L-serine-phosphatidylethanolamine phosphatidyltransferase (EC 2.7.8.29). Genes: NYPRO_LOCUS21205 (A0A811ZHT1)
  a 1,2-diacyl-sn-glycero-3-phosphoethanolamine + L-serine = a 1,2-diacyl-sn-glycero-3-phospho-L-serine + ethanolamine [RHEA:27606]
  a 1,2-diacyl-sn-glycero-3-phosphocholine + L-serine = a 1,2-diacyl-sn-glycero-3-phospho-L-serine + choline [RHEA:45088]

Pathway: phosphatidylserine biosynthesis (phospholipid metabolism) in Nyctereutes procyonoides.
